Carbohydrate-active enzymes of one genome, by CAZy family (locus or protein name [GenBank protein]).
Glycoside Hydrolases (GH) in 19 proteins; GlycosylTransferases (GT) in 37 proteins; Carbohydrate Esterases (CE) in 4 proteins; Auxiliary Activitys (AA) in 1 proteins; Carbohydrate-Binding Modules (CBM) in 3 proteins

GH2 (1): JC825_13740 (EbgA) [QXO64438.1]
GH3 (2): JC825_01895 [QXO65760.1]; JC825_12610 (NagZ) [QXO64249.1]
GH23 (4): JC825_06935 (MltF) [QXO66656.1]; JC825_11175 [QXO63990.1]; JC825_02150 (SltY) [QXO65801.1]; JC825_04170 (MltC) [QXO66164.1]
GH23+CBM50+CBM50 (1): JC825_03935 (MltD) [QXO66123.1]
GH24 (3): JC825_12375 [QXO64206.1]; JC825_12065 [QXO64152.1]; JC825_08055 [QXO66858.1]
GH32 (2): JC825_16380 [QXO64925.1]; JC825_01090 [QXO65624.1]
GH65 (1): JC825_04585 [QXO66232.1]
GH73 (1): JC825_07570 (FlgJ) [QXO66772.1]
GH102 (1): JC825_02600 (MltA) [QXO65884.1]
GH103 (1): JC825_09235 [QXO67068.1]
GHnc (2): JC825_16845 [QXO65005.1]; JC825_12645 (MltG) [QXO64256.1]
GT2 (7): JC825_19065 [QXO65389.1]; JC825_19045 [QXO65385.1]; JC825_18945 [QXO65369.1]; JC825_18955 [QXO65370.1]; JC825_07770 [QXO66808.1]; JC825_11390 [QXO64030.1]; JC825_11115 (ArnC) [QXO63980.1]
GT4 (4): JC825_19030 [QXO65382.1]; JC825_19025 [QXO65381.1]; JC825_13070 [QXO64334.1]; JC825_18950 (fragment) [QXO67332.1]
GT9 (3): JC825_19015 (RfaC) [QXO65379.1]; JC825_19010 (RfaF) [QXO65378.1]; JC825_19035 (RfaQ) [QXO65383.1]
GT19 (1): JC825_02770 (LpxB) [QXO65916.1]
GT25 (2): JC825_15810 [QXO64820.1]; JC825_15000 [QXO64669.1]
GT26 (1): JC825_18155 (RffM) [QXO65238.1]
GT28 (1): JC825_14320 (MurG) [QXO64543.1]
GT30 (1): JC825_19040 (WaaA) [QXO65384.1]
GT51 (5): JC825_03770 (MrcB) [QXO66093.1]; JC825_15855 (MtgA) [QXO64827.1]; JC825_00390 (MrcA) [QXO65493.1]; JC825_07075 (PbpC) [QXO66681.1]; JC825_15710 (PbpC) [QXO64800.1]
GT56 (1): JC825_18165 [QXO65240.1]
GT60 (2): JC825_14975 (fragment) [QXO64664.1]; JC825_14980 (fragment) [QXO64665.1]
GT83 (2): JC825_11085 (ArnT) [QXO63975.1]; JC825_11100 (ArnT) [QXO63977.1]
GT101 (1): JC825_19170 [QXO67336.1]
GT113 (1): JC825_16135 [QXO64879.1]
GT119 (2): JC825_04830 (MrdB) [QXO66280.1]; JC825_14325 (FtsW) [QXO64544.1]
GT120 (1): JC825_18160 (WzyE) [QXO65239.1]
GT121 (1): JC825_19060 [QXO65388.1]
GT124 (1): JC825_18940 [QXO65368.1]
CE9 (3): JC825_14775 (NagA) [QXO64626.1]; JC825_04990 (NagA) [QXO66303.1]; JC825_09575 [QXO63705.1]
CE11 (1): JC825_14290 (LpxC) [QXO64537.1]
AA10 (1): JC825_00165 [QXO65457.1]
CBM50 (2): JC825_09025 (MepM) [QXO67206.1]; JC825_02930 (NlpD) [QXO65940.1]

This is Morganella morganii FAM24676.